EMBL GEMs Mucilaginibacter pineti 47C3B: Transport, extracellular
Organism: Mucilaginibacter pineti 47C3B
34 reactions and 17 genes.
The model file names no subsystems; reactions are grouped by the subsystem or pathway that their identifiers have in BiGG, VMH, KEGG or MetaCyc, so a group may be only a fragment of its pathway.

reaction | equation | compartment | EC | gene rule | PMID
ACALDt: Acetaldehyde reversible transport | Acetaldehyde [extracellular space] ⇌ Acetaldehyde [cytosol] | several | - | none (spontaneous) | -
ARGt2r: L arganine reversible transport via proton symport | L-Arginine [extracellular space] + H+ [extracellular space] → L-Arginine [cytosol] + H+ [cytosol] | several | - | WP_091153914.1 | -
ASPt2_2: Aspartate transport via proton symport (2 H) | L-Aspartate [extracellular space] + 2 H+ [extracellular space] → L-Aspartate [cytosol] + 2 H+ [cytosol] | several | - | WP_091143444.1 | -
BZt: Benzoate transport (diffusion) | Benzoate [extracellular space] ⇌ Benzoate [cytosol] | several | - | none (spontaneous) | -
CHLt2: Choline transport via proton symport | Choline [extracellular space] + H+ [extracellular space] ⇌ Choline [cytosol] + H+ [cytosol] | several | - | - | -
CO2t: CO2 transporter via diffusion | CO2 [extracellular space] ⇌ CO2 [cytosol] | several | - | none (spontaneous) | -
DADNt2: Deoxyadenosine transport in via proton symport | Deoxyadenosine [extracellular space] + H+ [extracellular space] → Deoxyadenosine [cytosol] + H+ [cytosol] | several | - | WP_091143098.1 | -
DCYTt2: Deoxycytidine transport in via proton symport | Deoxycytidine [extracellular space] + H+ [extracellular space] → Deoxycytidine [cytosol] + H+ [cytosol] | several | - | WP_091143098.1 | -
DGSNt2: Deoxyguanosine transport in via proton symport | Deoxyguanosine [extracellular space] + H+ [extracellular space] → Deoxyguanosine [cytosol] + H+ [cytosol] | several | - | WP_091143098.1 | -
DINSt2: Deoxyinosine transport in via proton symport | Deoxyinosine [extracellular space] + H+ [extracellular space] → Deoxyinosine [cytosol] + H+ [cytosol] | several | - | WP_091143098.1 | -
DURIt2: Deoxyuridine transport in via proton symport | Deoxyuridine [extracellular space] + H+ [extracellular space] → Deoxyuridine [cytosol] + H+ [cytosol] | several | - | WP_091143098.1 | -
FUCt: L-fucose transport via proton symport | L-Fucose [extracellular space] + H+ [extracellular space] ⇌ L-Fucose [cytosol] + H+ [cytosol] | several | - | WP_091150196.1 | -
FUMt2_2: Fumarate transport via proton symport (2 H) | Fumarate [extracellular space] + 2 H+ [extracellular space] → Fumarate [cytosol] + 2 H+ [cytosol] | several | - | WP_091143444.1 | -
GLCt2: D-glucose transport in via proton symport | D-Glucose [extracellular space] + H+ [extracellular space] → D-Glucose [cytosol] + H+ [cytosol] | several | - | WP_091146267.1 or WP_091156275.1 | -
GLYCLTt2r: Glycolate transport via proton symport, reversible | Glycolate [extracellular space] + H+ [extracellular space] ⇌ Glycolate [cytosol] + H+ [cytosol] | several | - | - | -
GSNt2: Guanosine transport in via proton symport | Guanosine [extracellular space] + H+ [extracellular space] → Guanosine [cytosol] + H+ [cytosol] | several | - | WP_091143098.1 | -
H2Ot: H2O transport via diffusion | H2O [extracellular space] ⇌ H2O [cytosol] | several | - | WP_091149843.1 (can also be spontaneous) | -
H2St | Hydrogen sulfide [extracellular space] ⇌ Hydrogen sulfide [cytosol] | several | - | none (spontaneous) | -
INDOLEt2r: Indole transport via proton symport, reversible | H+ [extracellular space] + Indole [extracellular space] ⇌ H+ [cytosol] + Indole [cytosol] | several | - | - | -
LCTSt: Lactose transport via proton symport | H+ [extracellular space] + Lactose [extracellular space] ⇌ H+ [cytosol] + Lactose [cytosol] | several | - | - | -
MALt2_2: Malate transport via proton symport (2 H) | 2 H+ [extracellular space] + L-Malate [extracellular space] → 2 H+ [cytosol] + L-Malate [cytosol] | several | - | WP_091143444.1 | -
NAt3_1: Sodium proton antiporter  HNA is 11 | Sodium [cytosol] + H+ [extracellular space] → H+ [cytosol] + Sodium [extracellular space] | several | - | WP_091147383.1 or WP_091149645.1 | -
NH4t: Ammonia reversible transport | Ammonium [extracellular space] ⇌ Ammonium [cytosol] | several | - | WP_091149612.1 or WP_091149737.1 (can also be spontaneous) | -
NMNP: NMN permease | NMN [extracellular space] → NMN [cytosol] | several | - | WP_091149277.1 | -
NOt: NO transport (diffusion) | Nitric oxide [extracellular space] ⇌ Nitric oxide [cytosol] | several | - | - | -
O2t: O2 transport  diffusion | O2 [extracellular space] ⇌ O2 [cytosol] | several | - | none (spontaneous) | -
PIt2r: Phosphate reversible transport via symport | H+ [extracellular space] + Phosphate [extracellular space] ⇌ H+ [cytosol] + Phosphate [cytosol] | several | - | WP_091149093.1 | -
PROt2r: L proline reversible transport via proton symport | H+ [extracellular space] + L-Proline [extracellular space] ⇌ H+ [cytosol] + L-Proline [cytosol] | several | - | WP_091149648.1 | -
PTRCORNt7: Putrescine/ornithine antiporter | Ornithine [cytosol] + Putrescine [extracellular space] ⇌ Putrescine [cytosol] + Ornithine [extracellular space] | several | - | WP_091146206.1 | -
SPMDt3: Spermidine transport out via proton antiport | Spermidine [cytosol] + H+ [extracellular space] → H+ [cytosol] + Spermidine [extracellular space] | several | - | WP_091153527.1 | -
SUCCt2_2: Succinate transport via proton symport (2 H) | 2 H+ [extracellular space] + Succinate [extracellular space] → 2 H+ [cytosol] + Succinate [cytosol] | several | - | WP_091143444.1 | -
SUCCt2r: Succinate transport via proton symport | H+ [extracellular space] + Succinate [extracellular space] ⇌ H+ [cytosol] + Succinate [cytosol] | several | - | WP_091149753.1 | -
URIt2: Uridine transport in via proton symport | H+ [extracellular space] + Uridine [extracellular space] → H+ [cytosol] + Uridine [cytosol] | several | - | WP_091143098.1 | -
XTSNt2: Xanthosine transport in via proton symport | H+ [extracellular space] + Xanthosine [extracellular space] ⇌ H+ [cytosol] + Xanthosine [cytosol] | several | - | WP_091143098.1 | -